Pathway: Fructose and mannose metabolism - Neobacillus oceani
KEGG pathway noce00051
Organism: Neobacillus oceani (Prokaryotes > Bacteria > Bacilli > Neobacillus)
Genes are placed on KEGG's reference pathway by orthology. The organism may not use every step.
Only part of this genome's gene assignments is listed here.
Class: Metabolism > Carbohydrate metabolism

Reactions:
- D-Fructose 6-phosphate => D-Fructose 1,6-bisphosphate. ATP + D-Fructose 6-phosphate <=> ADP + D-Fructose 1,6-bisphosphate (R00756, EC 2.7.1.11). Catalysed by 6-phosphofructokinase 1: pfkA (V1499_16150).
- D-Fructose 1,6-bisphosphate => D-Fructose 6-phosphate. D-Fructose 1,6-bisphosphate + H2O <=> D-Fructose 6-phosphate + Orthophosphate (R00762, EC 3.1.3.11). Catalysed by fructose-1,6-bisphosphatase II: glpX (V1499_21745).
- D-Glyceraldehyde 3-phosphate <=> Glycerone phosphate (R01015, EC 5.3.1.1). Catalysed by triosephosphate isomerase (TIM): tpiA (V1499_20605).
- D-Allose 6-phosphate <=> D-Allulose 6-phosphate (R09030, EC 5.3.1.6). Catalysed by ribose 5-phosphate isomerase B: rpiB (V1499_21665).
